A KEGG organism pathway
Organism: Thermus thermophilus HB27 (Prokaryotes > Bacteria > Deinococcota > Thermus)
Projected from a reference pathway through KEGG orthologs, so not all of it need apply to this organism.

Reaction sequence 1 (genes listed for only part of it):
1. D-Glucose 1-phosphate => UDP-glucose. Reaction R00289. No gene is listed for this step.
2. UDP-glucose => Amylose. Reaction R00292. No gene is listed for this step.
3. From the substrate of step 1: D-Glucose 1-phosphate => ADP-glucose. ATP + D-Glucose 1-phosphate <=> Diphosphate + ADP-glucose (R00948, EC 2.7.7.27). Catalysed by glucose-1-phosphate adenylyltransferase: TT_C1976.
4. ADP-glucose => Amylose. ADP-glucose + Amylose <=> ADP + Amylose (R02421, EC 2.4.1.21). Catalysed by starch synthase: TT_C1980.
5. Amylose <=> Starch (R02110, EC 2.4.1.18). Catalysed by 1,4-alpha-glucan branching enzyme: TT_C1540.

Reaction sequence 2:
1. Starch => D-Glucose 1-phosphate. Starch + Orthophosphate <=> Amylose + D-Glucose 1-phosphate (R02111, EC 2.4.1.1). Catalysed by glycogen phosphorylase: TT_C0808; 4-alpha-glucanotransferase: TT_C0897.
2. D-Glucose 1-phosphate <=> D-Glucose 6-phosphate (R08639, EC 5.4.2.2). Catalysed by phosphoglucomutase: TT_C1630.

Further reactions:
  D-Glucose => D-Glucose 6-phosphate. ATP + D-Glucose <=> ADP + D-Glucose 6-phosphate (R00299, EC 2.7.1.2). Catalysed by glucokinase: TT_C1688.
  D-Glucose 6-phosphate <=> D-Fructose 6-phosphate (R00771, EC 5.3.1.9). Catalysed by glucose-6-phosphate isomerase: TT_C1710.
  Cellobiose => D-Glucose. Cellobiose + H2O <=> 2 D-Glucose (R00306, EC 3.2.1.21). Catalysed by beta-glucosidase: TT_P0042.
  Cellodextrin => Cellobiose + D-Glucose. Cellodextrin + (n-2) H2O <=> (n-2) D-Glucose + Cellobiose (R02887, EC 3.2.1.21). Catalysed by beta-glucosidase: TT_P0042.
  Starch <=> Dextrin + Maltose (R02112, EC 3.2.1.133). Catalysed by cyclomaltodextrinase / maltogenic alpha-amylase / neopullulanase: TT_C1198.
  Maltose => D-Glucose. Maltose + H2O <=> 2 D-Glucose (R00028, EC 3.2.1.20). Catalysed by alpha-glucosidase: TT_C0107, TT_C1283, TT_P0221.
  Maltose => D-Glucose + Amylose. Amylose + n D-Glucose <=> n Maltose (R05196, EC 2.4.1.25). Catalysed by 4-alpha-glucanotransferase: TT_C0897.
  Cyclomaltodextrin => Maltodextrin. Cyclomaltodextrin + H2O <=> Maltodextrin (R03122, EC 3.2.1.54). Catalysed by cyclomaltodextrinase / maltogenic alpha-amylase / neopullulanase: TT_C1198.
  Maltodextrin => Maltose. Maltodextrin + H2O <=> Maltose (R11262, EC 3.2.1.133). Catalysed by cyclomaltodextrinase / maltogenic alpha-amylase / neopullulanase: TT_C1198.
  Sucrose => D-Glucose + D-Fructose. Sucrose + H2O <=> D-Fructose + D-Glucose (R00801, EC 3.2.1.20). Catalysed by alpha-glucosidase: TT_C0107, TT_C1283, TT_P0221.
  D-Fructose => D-Fructose 6-phosphate. ATP + D-Fructose <=> ADP + D-Fructose 6-phosphate (R00760, EC 2.7.1.4). Catalysed by fructokinase: TT_C0630.
  beta-D-Glucoside => D-Glucose. beta-D-Glucoside + H2O <=> D-Glucose + ROH (R03527, EC 3.2.1.21). Catalysed by beta-glucosidase: TT_P0042.

The pathway described above: Starch and sucrose metabolism - Thermus thermophilus HB27
KEGG pathway tth00500
Class: Metabolism > Carbohydrate metabolism

Modules complete in this genome:
  Glycogen biosynthesis, glucose-1P => glycogen/starch (M00854)
